Mismatch repair - Blochmannia endosymbiont of Colobopsis nipponica
KEGG pathway bec03430
Organism: Blochmannia endosymbiont of Colobopsis nipponica (Prokaryotes > Bacteria > Enterobacteria > Blochmanniella)
The steps and any description are KEGG's general ones. This genome's genes are matched to them by orthology.
Class: Genetic Information Processing > Replication and repair

Genes:
- GN160_02515: UvrD-helicase domain-containing protein [K03657; EC 5.6.2.4]
- GN160_02590: UvrD-helicase domain-containing protein [K03657; EC 5.6.2.4]
- sbcB (GN160_03205): exodeoxyribonuclease I [K01141; EC 3.1.11.1]
- ssb (GN160_02080): single-stranded DNA-binding protein [K03111]
- dnaE (GN160_00800): DNA polymerase III subunit alpha [K02337; EC 2.7.7.7]
- dnaN (GN160_02140): DNA polymerase III subunit beta [K02338; EC 2.7.7.7]
- dnaX (GN160_00720): DNA polymerase III subunit gamma/tau [K02343; EC 2.7.7.7]
- holA (GN160_00670): DNA polymerase III subunit delta [K02340; EC 2.7.7.7]
- GN160_00245: DNA polymerase III subunit delta' [K02341; EC 2.7.7.7]
- dnaQ (GN160_01065): DNA polymerase III subunit epsilon [K02342; EC 2.7.7.7]
- GN160_02050: DNA polymerase III subunit chi [K02339; EC 2.7.7.7]
- GN160_01660: DNA polymerase III subunit psi [K02344; EC 2.7.7.7]
- ligA (GN160_02980): NAD-dependent DNA ligase LigA [K01972; EC 6.5.1.2]
